Clusters of the STRING functional association network
Organism: Prunus persica
Each line gives the genes, then the name.

PRUPE_8G022000, PRUPE_8G132500, PRUPE_7G138500, PRUPE_2G283400, PRUPE_1G049900 -> Powdery mildew resistance protein, RPW8 domain, and Virus X resistance protein-like, coiled-coil domain
PRUPE_8G023900, PRUPE_8G142000, PRUPE_8G175500, PRUPE_8G156400, PRUPE_7G100300, PRUPE_7G115800, PRUPE_6G083800, PRUPE_6G131400, PRUPE_6G137500, PRUPE_6G131500, PRUPE_6G125500, PRUPE_6G187200, PRUPE_6G237300, PRUPE_6G268200, PRUPE_5G034900, PRUPE_5G087200, PRUPE_4G085800, PRUPE_4G210300, PRUPE_4G242900, PRUPE_3G047400, PRUPE_3G109800, PRUPE_3G084200, PRUPE_3G236700, PRUPE_3G261600, PRUPE_3G237300, PRUPE_3G236300, PRUPE_2G033900, PRUPE_2G081200, PRUPE_2G082000, PRUPE_2G082800, PRUPE_2G081100, PRUPE_1G108900, PRUPE_1G196000, PRUPE_1G545900, PRUPE_3G137800, PRUPE_7G177000, PRUPE_7G012000, PRUPE_6G127800, PRUPE_6G235000, PRUPE_5G232100, PRUPE_4G057600, PRUPE_6G112200, PRUPE_6G214900, PRUPE_4G267000, PRUPE_2G187400, PRUPE_1G524200, PRUPE_1G265200, PRUPE_1G432100, PRUPE_3G242600, PRUPE_2G253100, PRUPE_2G205900, PRUPE_2G230700, PRUPE_1G540700, PRUPE_2G249300, PRUPE_1G024800 -> Mixed, incl. PGG domain, and Protein of unknown function DUF1635
PRUPE_8G023900, PRUPE_8G142000, PRUPE_8G175500, PRUPE_8G156400, PRUPE_7G100300, PRUPE_7G115800, PRUPE_6G083800, PRUPE_6G131400, PRUPE_6G137500, PRUPE_6G131500, PRUPE_6G187200, PRUPE_6G237300, PRUPE_6G268200, PRUPE_5G034900, PRUPE_5G087200, PRUPE_4G085800, PRUPE_4G210300, PRUPE_4G242900, PRUPE_3G047400, PRUPE_3G109800, PRUPE_3G236700, PRUPE_3G261600, PRUPE_3G237300, PRUPE_3G236300, PRUPE_2G033900, PRUPE_2G081200, PRUPE_2G082000, PRUPE_2G082800, PRUPE_2G081100, PRUPE_1G108900, PRUPE_1G196000, PRUPE_1G545900, PRUPE_7G012000, PRUPE_6G127800, PRUPE_6G112200, PRUPE_6G214900, PRUPE_4G267000, PRUPE_2G187400, PRUPE_1G524200, PRUPE_1G265200, PRUPE_1G432100, PRUPE_2G253100, PRUPE_2G205900, PRUPE_2G230700, PRUPE_1G540700 -> Mixed, incl. PGG domain, and Protein of unknown function DUF1635
PRUPE_7G115800, PRUPE_6G083800, PRUPE_6G131400, PRUPE_6G131500, PRUPE_6G187200, PRUPE_6G237300, PRUPE_6G268200, PRUPE_5G087200, PRUPE_4G085800, PRUPE_4G210300, PRUPE_4G242900, PRUPE_3G047400, PRUPE_3G261600, PRUPE_2G081100, PRUPE_1G545900, PRUPE_6G127800, PRUPE_6G112200, PRUPE_6G214900, PRUPE_2G187400, PRUPE_1G524200, PRUPE_1G265200, PRUPE_2G205900, PRUPE_2G230700 -> Mostly uncharacterized, incl. Protein of unknown function DUF1635, and Tify domain binding domain
PRUPE_7G115800, PRUPE_6G083800, PRUPE_6G131400, PRUPE_6G131500, PRUPE_6G268200, PRUPE_5G087200, PRUPE_3G261600, PRUPE_6G112200, PRUPE_2G187400, PRUPE_1G524200, PRUPE_1G265200, PRUPE_2G230700 -> Mixed, incl. Tify domain binding domain, and Domain of unknown function DUF569
PRUPE_7G115800, PRUPE_6G083800, PRUPE_6G131500, PRUPE_3G261600, PRUPE_2G187400, PRUPE_1G524200, PRUPE_1G265200 -> Mixed, incl. Domain of unknown function DUF569, and RING-H2 finger protein ATL20-22-like
PRUPE_4G085800, PRUPE_4G242900, PRUPE_3G047400, PRUPE_6G127800, PRUPE_6G214900, PRUPE_2G205900 -> Mixed, incl. Saponin metabolic process, and Protein of unknown function DUF1635
PRUPE_8G142000, PRUPE_8G175500, PRUPE_7G100300, PRUPE_5G034900, PRUPE_3G109800, PRUPE_3G236700, PRUPE_3G237300, PRUPE_3G236300, PRUPE_2G033900, PRUPE_2G081200, PRUPE_2G082000, PRUPE_1G108900, PRUPE_1G196000, PRUPE_7G012000, PRUPE_4G267000, PRUPE_1G432100, PRUPE_2G253100, PRUPE_1G540700 -> Mostly uncharacterized, incl. Domain of unknown function (DUF4219), and Procambium histogenesis
PRUPE_7G100300, PRUPE_5G034900, PRUPE_3G109800, PRUPE_3G236700, PRUPE_2G033900, PRUPE_2G081200, PRUPE_2G082000, PRUPE_1G108900, PRUPE_7G012000, PRUPE_4G267000, PRUPE_1G432100, PRUPE_1G540700 -> Mostly uncharacterized, incl. Procambium histogenesis, and Protein BRANCHLESS TRICHOME-like
PRUPE_3G109800, PRUPE_3G236700, PRUPE_1G108900, PRUPE_4G267000, PRUPE_1G540700 -> Mixed, incl. AUX/IAA protein, and Wall-associated receptor kinase C-terminal
PRUPE_7G100300, PRUPE_5G034900, PRUPE_2G033900, PRUPE_2G082000, PRUPE_7G012000 -> Mixed, incl. Protein BRANCHLESS TRICHOME-like, and NACHT domain
PRUPE_8G142000, PRUPE_8G175500, PRUPE_3G237300, PRUPE_3G236300, PRUPE_1G196000, PRUPE_2G253100 -> Mixed, incl. QWRF family, and Domain of unknown function (DUF4219)
PRUPE_6G125500, PRUPE_3G084200, PRUPE_3G137800, PRUPE_7G177000, PRUPE_6G235000, PRUPE_5G232100, PRUPE_4G057600, PRUPE_3G242600, PRUPE_2G249300, PRUPE_1G024800 -> Mixed, incl. Golgin subfamily A member 5, and PLAT/LH2 domain
PRUPE_6G125500, PRUPE_3G137800, PRUPE_7G177000, PRUPE_6G235000, PRUPE_1G024800 -> Mixed, incl. UBA-like domain DUF1421, and Domain unknown function DUF295
PRUPE_8G185200, PRUPE_6G131600, PRUPE_6G131800, PRUPE_4G062700, PRUPE_3G095400, PRUPE_3G236800, PRUPE_2G069000, PRUPE_2G082200, PRUPE_2G055200, PRUPE_2G126600, PRUPE_2G055700, PRUPE_2G126700, PRUPE_2G126100, PRUPE_2G127000, PRUPE_2G121000, PRUPE_6G228500, PRUPE_6G083400 -> Mixed, incl. AAA domain, and TIR domain
PRUPE_8G185200, PRUPE_6G131600, PRUPE_6G131800, PRUPE_4G062700, PRUPE_3G095400, PRUPE_3G236800, PRUPE_2G055200, PRUPE_2G126600, PRUPE_2G055700, PRUPE_2G127000, PRUPE_2G121000 -> Mixed, incl. AAA domain, and Leucine-rich repeat - CC (cysteine-containing) subfamily
PRUPE_8G185200, PRUPE_6G131600, PRUPE_6G131800, PRUPE_4G062700, PRUPE_3G095400, PRUPE_2G055700 -> Mixed, incl. AAA domain, and Leucine-rich repeat - CC (cysteine-containing) subfamily
PRUPE_2G069000, PRUPE_2G082200, PRUPE_2G126700, PRUPE_6G228500, PRUPE_6G083400 -> Mixed, incl. PIP2/PIPL1, and TIR domain
PRUPE_8G031400, PRUPE_8G149100, PRUPE_8G229000, PRUPE_8G261300, PRUPE_7G176800, PRUPE_7G176700, PRUPE_6G328700, PRUPE_3G237000, PRUPE_3G248700, PRUPE_2G082100, PRUPE_2G080900, PRUPE_8G188300, PRUPE_6G225300, PRUPE_7G241500, PRUPE_3G248600, PRUPE_4G034500, PRUPE_5G170500, PRUPE_4G164300, PRUPE_2G168300, PRUPE_2G080700, PRUPE_1G161100 -> Mostly uncharacterized, incl. Domain of unknown function DUF4219, and Lysine-rich arabinogalactan protein AGP9/17/18
PRUPE_8G031400, PRUPE_8G149100, PRUPE_8G229000, PRUPE_8G261300, PRUPE_7G176700, PRUPE_3G248700, PRUPE_6G225300, PRUPE_5G170500, PRUPE_2G168300, PRUPE_1G161100 -> Mixed, incl. Lysine-rich arabinogalactan protein AGP9/17/18, and Potato inhibitor I family
PRUPE_8G031400, PRUPE_8G229000, PRUPE_8G261300, PRUPE_3G248700, PRUPE_5G170500 -> Mixed, incl. Potato inhibitor I family, and Plant invertase/pectin methylesterase inhibitor
PRUPE_6G178400, PRUPE_2G269600, PRUPE_6G191400, PRUPE_5G087000, PRUPE_2G150900, PRUPE_1G564400 -> Mixed, incl. Sin3 associated polypeptide p18, and Putative DNA-binding (bihelical) motif predicted to be involved in chromosomal organisation
PRUPE_7G176800, PRUPE_3G237000, PRUPE_7G241500, PRUPE_4G034500, PRUPE_4G164300 -> Mixed, incl. Regulation of mitochondrial RNA catabolic process, and Seed dormancy control
PRUPE_8G109500, PRUPE_8G111200, PRUPE_2G015900, PRUPE_2G045200, PRUPE_2G055600, PRUPE_1G161700, PRUPE_1G550800, PRUPE_8G242700, PRUPE_5G088200, PRUPE_5G074700 -> Cytokinin-induced F-Box protein AT3G44326-like, and Toll - interleukin 1 - resistance
PRUPE_2G015900, PRUPE_2G055600, PRUPE_1G550800, PRUPE_8G242700, PRUPE_5G088200 -> Mixed, incl. Cytokinin-induced F-Box protein AT3G44326-like, and Legume lectin domain
PRUPE_7G065600, PRUPE_6G039200, PRUPE_6G331800, PRUPE_3G010100, PRUPE_2G003600, PRUPE_2G080800, PRUPE_2G080500, PRUPE_2G126400, PRUPE_1G196900, PRUPE_1G539800, PRUPE_8G202300, PRUPE_7G011800, PRUPE_7G152000, PRUPE_5G076200, PRUPE_1G324200, PRUPE_1G311700, PRUPE_1G303300 -> Mostly uncharacterized, incl. Protein of unknown function DUF716, and Dihydroneopterin triphosphate pyrophosphohydrolase activity
PRUPE_7G065600, PRUPE_2G080800, PRUPE_2G080500, PRUPE_2G126400, PRUPE_1G196900, PRUPE_1G539800, PRUPE_8G202300, PRUPE_7G011800, PRUPE_1G324200, PRUPE_1G303300 -> Mixed, incl. Protein of unknown function DUF716, and Dihydroneopterin triphosphate pyrophosphohydrolase activity
PRUPE_7G065600, PRUPE_2G080800, PRUPE_1G539800, PRUPE_7G011800, PRUPE_1G324200 -> Mixed, incl. Protein of unknown function DUF716, and Six-bladed beta-propeller, TolB-like
PRUPE_6G039200, PRUPE_6G331800, PRUPE_2G003600, PRUPE_7G152000, PRUPE_5G076200, PRUPE_1G311700 -> Mixed, incl. Sugar transporter ERD6/Tret1-like, and Chloroplast accumulation movement
PRUPE_8G011500, PRUPE_8G032000, PRUPE_8G056600, PRUPE_8G108700, PRUPE_8G109900, PRUPE_8G108800, PRUPE_8G111700, PRUPE_8G117700, PRUPE_8G118000, PRUPE_8G120600, PRUPE_8G120300, PRUPE_8G120100, PRUPE_8G117300, PRUPE_8G184900, PRUPE_7G026100, PRUPE_7G116000, PRUPE_6G007400, PRUPE_6G083200, PRUPE_6G086300, PRUPE_6G132100, PRUPE_5G149200, PRUPE_4G030300, PRUPE_4G253800, PRUPE_4G260800, PRUPE_4G260900, PRUPE_3G010200, PRUPE_3G010300, PRUPE_3G017500, PRUPE_3G131000, PRUPE_3G130900, PRUPE_3G185400, PRUPE_3G169500, PRUPE_3G279300, PRUPE_2G019500, PRUPE_2G055500, PRUPE_2G068300, PRUPE_2G068100, PRUPE_2G068400, PRUPE_2G083200, PRUPE_2G088600, PRUPE_2G126000, PRUPE_2G126200, PRUPE_2G135600, PRUPE_2G136300, PRUPE_2G226900, PRUPE_2G294700, PRUPE_1G120200, PRUPE_1G162100, PRUPE_1G161400, PRUPE_1G557200, PRUPE_7G017000, PRUPE_8G037000, PRUPE_5G149100, PRUPE_2G083100, PRUPE_2G226700 -> Mixed, incl. ADP binding, and FIST, C-domain
PRUPE_8G011500, PRUPE_8G032000, PRUPE_8G056600, PRUPE_8G108700, PRUPE_8G109900, PRUPE_8G111700, PRUPE_8G117700, PRUPE_8G118000, PRUPE_8G120600, PRUPE_8G120300, PRUPE_8G120100, PRUPE_8G117300, PRUPE_7G026100, PRUPE_6G083200, PRUPE_6G086300, PRUPE_6G132100, PRUPE_5G149200, PRUPE_4G253800, PRUPE_4G260900, PRUPE_3G010200, PRUPE_3G010300, PRUPE_3G131000, PRUPE_3G130900, PRUPE_3G169500, PRUPE_3G279300, PRUPE_2G019500, PRUPE_2G055500, PRUPE_2G068300, PRUPE_2G068100, PRUPE_2G068400, PRUPE_2G083200, PRUPE_2G088600, PRUPE_2G126000, PRUPE_2G126200, PRUPE_2G135600, PRUPE_2G136300, PRUPE_2G226900, PRUPE_1G120200, PRUPE_1G162100, PRUPE_1G161400, PRUPE_1G557200, PRUPE_7G017000, PRUPE_8G037000, PRUPE_5G149100, PRUPE_2G083100, PRUPE_2G226700 -> Mixed, incl. Toll/interleukin-1 receptor homology (TIR) domain superfamily, and FIST, C-domain
PRUPE_8G011500, PRUPE_8G032000, PRUPE_8G056600, PRUPE_8G108700, PRUPE_8G109900, PRUPE_8G117700, PRUPE_8G118000, PRUPE_8G120300, PRUPE_8G120100, PRUPE_8G117300, PRUPE_7G026100, PRUPE_6G083200, PRUPE_6G086300, PRUPE_6G132100, PRUPE_5G149200, PRUPE_4G260900, PRUPE_3G010200, PRUPE_3G010300, PRUPE_3G131000, PRUPE_3G130900, PRUPE_3G169500, PRUPE_3G279300, PRUPE_2G019500, PRUPE_2G055500, PRUPE_2G068300, PRUPE_2G068100, PRUPE_2G083200, PRUPE_2G088600, PRUPE_2G126000, PRUPE_2G126200, PRUPE_2G135600, PRUPE_2G136300, PRUPE_2G226900, PRUPE_1G120200, PRUPE_1G162100, PRUPE_1G161400, PRUPE_1G557200, PRUPE_7G017000, PRUPE_8G037000, PRUPE_5G149100, PRUPE_2G226700 -> Mixed, incl. Toll - interleukin 1 - resistance, and FIST, C-domain
PRUPE_8G011500, PRUPE_8G032000, PRUPE_8G056600, PRUPE_8G109900, PRUPE_8G117700, PRUPE_8G118000, PRUPE_8G120300, PRUPE_8G120100, PRUPE_8G117300, PRUPE_7G026100, PRUPE_6G086300, PRUPE_6G132100, PRUPE_5G149200, PRUPE_4G260900, PRUPE_3G010200, PRUPE_3G010300, PRUPE_3G130900, PRUPE_3G169500, PRUPE_3G279300, PRUPE_2G019500, PRUPE_2G055500, PRUPE_2G068300, PRUPE_2G083200, PRUPE_2G126000, PRUPE_2G126200, PRUPE_2G135600, PRUPE_2G136300, PRUPE_2G226900, PRUPE_1G120200, PRUPE_1G161400, PRUPE_1G557200, PRUPE_7G017000, PRUPE_8G037000, PRUPE_5G149100, PRUPE_2G226700 -> Mixed, incl. Toll/interleukin-1 receptor homology (TIR) domain superfamily, and FIST, C-domain
PRUPE_8G011500, PRUPE_8G032000, PRUPE_8G056600, PRUPE_8G109900, PRUPE_8G117700, PRUPE_8G118000, PRUPE_8G120300, PRUPE_8G120100, PRUPE_8G117300, PRUPE_7G026100, PRUPE_6G086300, PRUPE_6G132100, PRUPE_5G149200, PRUPE_4G260900, PRUPE_3G130900, PRUPE_3G169500, PRUPE_3G279300, PRUPE_2G019500, PRUPE_2G055500, PRUPE_2G068300, PRUPE_2G083200, PRUPE_2G126000, PRUPE_2G136300, PRUPE_2G226900, PRUPE_1G120200, PRUPE_7G017000, PRUPE_8G037000, PRUPE_5G149100, PRUPE_2G226700 -> Mixed, incl. Toll - interleukin 1 - resistance, and FIST, C-domain
PRUPE_8G011500, PRUPE_8G109900, PRUPE_8G117700, PRUPE_8G118000, PRUPE_8G120300, PRUPE_8G120100, PRUPE_7G026100, PRUPE_6G086300, PRUPE_5G149200, PRUPE_3G130900, PRUPE_3G169500, PRUPE_3G279300, PRUPE_2G019500, PRUPE_2G055500, PRUPE_2G068300, PRUPE_2G083200, PRUPE_2G126000, PRUPE_2G136300, PRUPE_2G226900, PRUPE_7G017000, PRUPE_8G037000, PRUPE_5G149100, PRUPE_2G226700 -> Mostly uncharacterized, incl. FIST, C-domain, and Senescence-associated carboxylesterase 101-like
PRUPE_8G011500, PRUPE_8G117700, PRUPE_8G118000, PRUPE_8G120100, PRUPE_6G086300, PRUPE_5G149200, PRUPE_3G130900, PRUPE_3G279300, PRUPE_2G019500, PRUPE_2G055500, PRUPE_2G068300, PRUPE_2G083200, PRUPE_2G126000, PRUPE_2G136300, PRUPE_2G226900, PRUPE_8G037000, PRUPE_5G149100 -> Mixed, incl. FIST, C-domain, and Senescence-associated carboxylesterase 101-like
PRUPE_8G011500, PRUPE_8G117700, PRUPE_8G118000, PRUPE_6G086300, PRUPE_5G149200, PRUPE_3G279300, PRUPE_2G019500, PRUPE_2G126000, PRUPE_2G136300, PRUPE_2G226900, PRUPE_8G037000 -> Mixed, incl. Senescence-associated carboxylesterase 101-like, and FIST, C-domain
PRUPE_5G149200, PRUPE_2G019500, PRUPE_2G126000, PRUPE_2G226900, PRUPE_8G037000 -> Mixed, incl. FIST, C-domain, and Senescence-associated carboxylesterase 101-like
PRUPE_8G011400, PRUPE_7G122400, PRUPE_5G160100, PRUPE_3G045600, PRUPE_3G056300, PRUPE_2G118700, PRUPE_1G395100, PRUPE_3G045500, PRUPE_8G129400, PRUPE_7G206000, PRUPE_7G265100, PRUPE_7G084600, PRUPE_6G007000, PRUPE_8G043700, PRUPE_7G005900, PRUPE_3G056400, PRUPE_4G072600, PRUPE_3G214000, PRUPE_1G153600, PRUPE_1G409000, PRUPE_1G432200, PRUPE_1G046600 -> ISG15 antiviral mechanism, and Polyadenylate binding protein, human types 1, 2, 3, 4
PRUPE_8G011400, PRUPE_7G122400, PRUPE_3G045600, PRUPE_3G056300, PRUPE_2G118700, PRUPE_1G395100, PRUPE_3G045500, PRUPE_7G206000, PRUPE_7G265100, PRUPE_8G043700, PRUPE_7G005900, PRUPE_3G056400, PRUPE_4G072600, PRUPE_1G153600, PRUPE_1G409000, PRUPE_1G432200, PRUPE_1G046600 -> ISG15 antiviral mechanism, and Polyadenylate binding protein, human types 1, 2, 3, 4
